Organism: Trichinella nativa. Proteins placed by automatic annotation (unreviewed entries).

Sub-pathway: deamido-NAD(+) from nicotinate D-ribonucleotide
Step 1 of 1: nicotinate-nucleotide adenylyltransferase (EC 2.7.7.18). Genes: NMNAT1 (T02_15449, A0A0V1LIP4)
  nicotinate beta-D-ribonucleotide + ATP + H(+) = deamido-NAD(+) + diphosphate [RHEA:22860]

Sub-pathway: nicotinamide D-ribonucleotide from 5-phospho-alpha-D-ribose 1-diphosphate and nicotinamide
Step 1 of 1: nicotinamide phosphoribosyltransferase (EC 2.4.2.12). Genes: NAMPT (T02_11429, A0A0V1LSS1)
  beta-nicotinamide D-ribonucleotide + diphosphate = 5-phospho-alpha-D-ribose 1-diphosphate + nicotinamide + H(+) [RHEA:16149]

Sub-pathway: quinolinate from L-kynurenine
Step 2 of 3: kynureninase (EC 3.7.1.3). Genes: Kynu (T02_2485, A0A0V1LU13)
  3-hydroxy-L-kynurenine + H2O = 3-hydroxyanthranilate + L-alanine + H(+) [RHEA:25143]
  L-kynurenine + H2O = anthranilate + L-alanine + H(+) [RHEA:16813]

Pathway: NAD(+) biosynthesis (cofactor biosynthesis) in Trichinella nativa.
